One subsystem of Gut microbiome atlas model msp_0891, a genome-scale metabolic model of unclassified Ruminococcaceae (metagenomic species pangenome msp_0891): 8 reactions.
The model file names no subsystems; reactions are grouped by the subsystem or pathway that their identifiers have in BiGG, VMH, KEGG or MetaCyc, so a group may be only a fragment of its pathway.

1. 4-Hydroxy-2-oxoglutarate glyoxylate-lyase, EC 4.1.3.16, 4.1.1.3, 4.1.2.14
   4-Hydroxy-2-oxoglutarate → Pyruvate + Glyoxalate  (cytosol)

2. Glycolate:NADP+ oxidoreductase, EC 1.1.1.79, 1.1.1.26
   NADPH + Glyoxalate + H+ → NADP + Glycolate  (cytosol)

3. (S)-2-Hydroxy-acid:oxygen 2-oxidoreductase, EC 1.1.3.15
   O2 + Glycolate → H2O2 + Glyoxalate  (cytosol)

4. glycine synthase, EC 2.1.2.10
   NAD + Glycine + Tetrahydrofolate ⇌ NADH + CO2 + NH3 + 5-10-Methylenetetrahydrofolate  (cytosol)

5. 2-Phosphoglycolate phosphohydrolase, EC 3.1.3.18
   H2O + 2-Phosphoglycolate → Phosphate + H+ + Glycolate  (cytosol)

6. Glycol:NAD+ oxidoreductase, EC 1.1.1.77
   NAD + 1,2-Ethanediol ⇌ NADH + H+ + Glycolaldehyde  (cytosol)

7. glycolaldehyde:NAD+ oxidoreductase, EC 1.2.1.21
   H2O + NAD + Glycolaldehyde → NADH + 2 H+ + Glycolate  (cytosol)

8. L-Glutamate:ferredoxin oxidoreductase (transaminating), EC 1.4.7.1
   2-Oxoglutarate + L-Glutamine + 2 H+ + 2 Reducedferredoxin → 2 L-Glutamate + 2 Oxidizedferredoxin  (cytosol)

Subsystem: Glyoxylate and dicarboxylate metabolism